Dioxin degradation - Pseudomonas kielensis
KEGG pathway pkj00621
Organism: Pseudomonas kielensis (Prokaryotes > Bacteria > other Gammaproteobacteria > Pseudomonas)
The steps and any description are KEGG's general ones. This genome's genes are matched to them by orthology.
Class: Metabolism > Xenobiotics biodegradation and metabolism

Dioxins and dioxin-like compounds, including PCDDs, PCDFs and PCBs, are persistent organic pollutants (POPs) that are resistant to environmental degradation. However, POPs can be degraded by certain microorganisms with acquisition of a novel set of enzymes, such as biphenyl degradation by Paraburkholderia xenovorans LB400 involving four novel enzymes encoded in operon-like structures. DDT, another POP, and carbazol are also known to be degraded in similar pathways.

Reactions:
* 2-Hydroxy-2,4-pentadienoate => 4-Hydroxy-2-oxopentanoate. 2-Hydroxy-2,4-pentadienoate + H2O <=> 4-Hydroxy-2-oxopentanoate (R02601, EC 4.2.1.80). Catalysed by 2-keto-4-pentenoate hydratase: Q1W70_06540.
* 4-Hydroxy-2-oxopentanoate => Pyruvate + Acetaldehyde. Acetaldehyde + Pyruvate <=> 4-Hydroxy-2-oxopentanoate (R00750, EC 4.1.3.39). Catalysed by 4-hydroxy 2-oxovalerate aldolase: dmpG (Q1W70_06550).
* Acetaldehyde => Acetyl-CoA. Acetaldehyde + CoA + NAD+ <=> Acetyl-CoA + NADH + H+ (R00228, EC 1.2.1.10). Catalysed by acetaldehyde dehydrogenase: Q1W70_06545.
* gamma-Oxalocrotonate => 2-Hydroxy-2,4-pentadienoate. gamma-Oxalocrotonate <=> 2-Hydroxy-2,4-pentadienoate + CO2 (R02602, EC 4.1.1.77). Catalysed by 2-oxo-3-hexenedioate decarboxylase: Q1W70_06555.
